Gravity sensing and statolith sedimentation

Organism: Brassica rapa
Source: Plant Reactome R-BRA-9924494; GO: gravitropism (GO:0009630)

Inferred computationally, by protein orthology, from the curated rice pathway; names of forms and residue numbers follow that pathway's proteins.

Part of: Root gravitropism; Shoot gravitropism: development, growth, and architecture of shoot in response to gravity

Steps (the source gives no order; links and order are inferred where one step's product is used by another):

Step 1: PIN2 [endosome] PIN2 [plasma membrane]
Inputs: Homologues of PIN2 [endosome]
Outputs: Homologues of PIN2 [plasma membrane]
Activators (+): Homologues of VLN2 [cytosol]
Where:
  Homologues of PIN2 = any of PIN2 (A03p013520.1_BraROA), PIN2 (A10p020430.1_BraROA), PIN2 (A02p014420.1_BraROA)
  Homologues of VLN2 = any of VLN2 (A05p003710.1_BraROA), VLN2 (A03p024090.1_BraROA), VLN2 (A09p063350.1_BraROA)
Leads to: step 2

Step 2: Auxin efflux transport (plasma membrane)
Inputs: IAA(-) [cytosol]
Outputs: IAA(-) [periplasmic space]
Catalysed by: Homologues of PIN2 [plasma membrane]
Where:
  IAA(-) = indole-3-acetate
Follows, from another pathway: Polar auxin transport

Members (6): A02p014420.1_BraROA, A03p013520.1_BraROA, A03p024090.1_BraROA, A05p003710.1_BraROA, A09p063350.1_BraROA, A10p020430.1_BraROA